Organism: Zoysia japonica ssp. nagirizaki
Source: MapMan bin assignment (PLAZA 5.0)

Hydroxylase activities (6):
Zjn_sc00003.1.g14160.1.sm.mk, Zjn_sc00023.1.g00950.1.am.mk, Zjn_sc00007.1.g00790.1.sm.mkhc, Zjn_sc00003.1.g14170.1.sm.mkhc, Zjn_sc00037.1.g03550.1.sm.mkhc, Zjn_sc00004.1.g07930.1.am.mk

Zeaxanthin epoxidase (1):
Zjn_sc00058.1.g01370.1.sm.mkhc

Neoxanthin synthase (2):
Zjn_sc00005.1.g07040.1.sm.mkhc, Zjn_sc00043.1.g00080.1.sm.mkhc

Neoxanthin cofactor (1):
Zjn_sc00086.1.g00760.1.sm.mkhc

MapMan bin: Secondary metabolism > terpenoids > carotenoid biosynthesis > xanthophylls
Identifier: 9.1.6.2
Parent bin: Secondary metabolism > terpenoids > carotenoid biosynthesis
Child terms with annotated genes: Secondary metabolism > terpenoids > carotenoid biosynthesis > xanthophylls > carotenoid hydroxylase activities (6); Secondary metabolism > terpenoids > carotenoid biosynthesis > xanthophylls > zeaxanthin epoxidase (ZEP) (1); Secondary metabolism > terpenoids > carotenoid biosynthesis > xanthophylls > neoxanthin synthase (ABA4) (2); Secondary metabolism > terpenoids > carotenoid biosynthesis > xanthophylls > neoxanthin biosynthesis cofactor (NXD1) (1)
